A KEGG organism pathway
Organism: Rhodococcus sacchari (Prokaryotes > Bacteria > Actinomycetota > Rhodococcus)
Projected from a reference pathway through KEGG orthologs, so not all of it need apply to this organism.
Only part of this genome's gene assignments is listed here.

Reaction sequence 1 (genes listed for only part of it):
Step 1: 2-Oxoglutarate + Enzyme N6-(lipoyl)lysine => [Dihydrolipoyllysine-residue succinyltransferase] S-succinyldihydrolipoyllysine. 2-Oxoglutarate + Thiamin diphosphate <=> 3-Carboxy-1-hydroxypropyl-ThPP + CO2 (R00621, EC 1.2.4.2). Catalysed by multifunctional 2-oxoglutarate metabolism enzyme: OED52_05995. Then: 3-Carboxy-1-hydroxypropyl-ThPP + Enzyme N6-(lipoyl)lysine <=> [Dihydrolipoyllysine-residue succinyltransferase] S-succinyldihydrolipoyllysine + Thiamin diphosphate (R03316, EC 1.2.4.2). Catalysed by multifunctional 2-oxoglutarate metabolism enzyme: OED52_05995. Alternatively: 2-Oxoglutarate + Enzyme N6-(lipoyl)lysine <=> [Dihydrolipoyllysine-residue succinyltransferase] S-succinyldihydrolipoyllysine + CO2 (R01700, EC 1.2.4.2). Catalysed by multifunctional 2-oxoglutarate metabolism enzyme: OED52_05995.
Step 2: [Dihydrolipoyllysine-residue succinyltransferase] S-succinyldihydrolipoyllysine <=> Succinyl-CoA + Enzyme N6-(dihydrolipoyl)lysine. Succinyl-CoA + Enzyme N6-(dihydrolipoyl)lysine <=> CoA + [Dihydrolipoyllysine-residue succinyltransferase] S-succinyldihydrolipoyllysine (R02570, EC 2.3.1.61). Catalysed by multifunctional 2-oxoglutarate metabolism enzyme: OED52_05995.
Step 3: Enzyme N6-(dihydrolipoyl)lysine <=> Enzyme N6-(lipoyl)lysine. Enzyme N6-(dihydrolipoyl)lysine + NAD+ <=> Enzyme N6-(lipoyl)lysine + NADH + H+ (R07618, EC 1.8.1.4). Catalysed by dihydrolipoyl dehydrogenase: lpdA (OED52_16445).
Step 4: Succinyl-CoA <=> Succinate. ATP + Succinate + CoA <=> ADP + Orthophosphate + Succinyl-CoA (R00405, EC 6.2.1.5). Catalysed by succinyl-CoA synthetase alpha subunit: sucD (OED52_04435); succinyl-CoA synthetase beta subunit: sucC (OED52_04430).
Step 5: Succinate <=> Fumarate. Quinone + Succinate <=> Hydroquinone + Fumarate (R02164, EC 1.3.5.1). Catalysed by succinate dehydrogenase flavoprotein subunit: sdhA (OED52_14640); succinate dehydrogenase cytochrome b subunit: sdhC (OED52_14630).
Step 6: Fumarate <=> (S)-Malate. Reaction R01082.
Step 7: (S)-Malate => Oxaloacetate. (S)-Malate + Quinone <=> Oxaloacetate + Hydroquinone (R00361, EC 1.1.5.4). Catalysed by malate dehydrogenase (quinone): mqo (OED52_08585).

Reaction sequence 2:
Step 1: Pyruvate + Thiamin diphosphate => 2-(alpha-Hydroxyethyl)thiamine diphosphate. Pyruvate + Thiamin diphosphate <=> 2-(alpha-Hydroxyethyl)thiamine diphosphate + CO2 (R00014, EC 1.2.4.1). Catalysed by pyruvate dehydrogenase E1 component: aceE (OED52_12620).
Step 2: 2-(alpha-Hydroxyethyl)thiamine diphosphate + Enzyme N6-(lipoyl)lysine <=> [Dihydrolipoyllysine-residue acetyltransferase] S-acetyldihydrolipoyllysine + Thiamin diphosphate (R03270, EC 1.2.4.1). Catalysed by pyruvate dehydrogenase E1 component: aceE.
Step 3: [Dihydrolipoyllysine-residue acetyltransferase] S-acetyldihydrolipoyllysine <=> Acetyl-CoA + Enzyme N6-(dihydrolipoyl)lysine. Acetyl-CoA + Enzyme N6-(dihydrolipoyl)lysine <=> CoA + [Dihydrolipoyllysine-residue acetyltransferase] S-acetyldihydrolipoyllysine (R02569, EC 2.3.1.12). Catalysed by pyruvate dehydrogenase E2 component (dihydrolipoyllysine-residue acetyltransferase): sucB (OED52_12465).
Alternative to steps 1-3: Pyruvate => Acetyl-CoA. Pyruvate + CoA + NAD+ <=> Acetyl-CoA + CO2 + NADH + H+ (R00209, EC 1.2.1.104). Catalysed by pyruvate dehydrogenase E1 component: aceE; dihydrolipoyl dehydrogenase: lpdA; pyruvate dehydrogenase E2 component (dihydrolipoyllysine-residue acetyltransferase): sucB.
Step 4: Enzyme N6-(dihydrolipoyl)lysine <=> Enzyme N6-(lipoyl)lysine. Reaction R07618 (lpdA), as in step 3 of reaction sequence 1.

Further reactions:
Acetyl-CoA + Oxaloacetate <=> Citrate. Citrate + CoA <=> Acetyl-CoA + H2O + Oxaloacetate (R00351, EC 2.3.3.1). Catalysed by citrate synthase: OED52_03890.

Name of this pathway: Citrate cycle (TCA cycle) - Rhodococcus sacchari
KEGG pathway rsf00020
Class: Metabolism > Carbohydrate metabolism

The citrate cycle (TCA cycle, Krebs cycle) is an important aerobic pathway for the final steps of the oxidation of carbohydrates and fatty acids. The cycle starts with acetyl-CoA, the activated form of acetate, derived from glycolysis and pyruvate oxidation for carbohydrates and from beta oxidation of fatty acids. The two-carbon acetyl group in acetyl-CoA is transferred to the four-carbon compound of oxaloacetate to form the six-carbon compound of citrate. In a series of reactions two carbons in citrate are oxidized to CO2 and the reaction pathway supplies NADH for use in the oxidative phosphorylation and other metabolic processes. The pathway also supplies important precursor metabolites including 2-oxoglutarate. At the end of the cycle the remaining four-carbon part is transformed back to oxaloacetate. According to the genome sequence data, many organisms seem to lack genes for the full cycle, but contain genes for specific segments.

Modules complete in this genome:
Citrate cycle, first carbon oxidation, oxaloacetate => 2-oxoglutarate (M00010)
Citrate cycle, second carbon oxidation, 2-oxoglutarate => oxaloacetate (M00011)
Gluconeogenesis, oxaloacetate => fructose-6P (M00003)
Pyruvate oxidation, pyruvate => acetyl-CoA (M00307)
